Clusters of the STRING functional association network
Organism: Rhodococcus rhodochrous
Each line gives the genes, then the name.

pckA, GCA_000716895_01486, GCA_000716895_02801, prpD_1, prpB_1, prpC_1, pyc -> Mixed, incl. Phosphoenolpyruvate carboxykinase activity, and Propionate metabolic process
GCA_000716895_00390, GCA_000716895_00391, GCA_000716895_00392, GCA_000716895_00393, GCA_000716895_00394, GCA_000716895_01513, GCA_000716895_02139, GCA_000716895_04229, GCA_000716895_04230, GCA_000716895_04231, GCA_000716895_04232 -> Mixed, incl. FecCD transport family, and Periplasmic binding protein
GCA_000716895_01513, GCA_000716895_02139, GCA_000716895_04229, GCA_000716895_04230, GCA_000716895_04231, GCA_000716895_04232 -> Mixed, incl. Transmembrane secretion effector, and Periplasmic binding protein
GCA_000716895_00390, GCA_000716895_00391, GCA_000716895_00392, GCA_000716895_00393, GCA_000716895_00394 -> Mixed, incl. FecCD transport family, and Periplasmic binding protein
GCA_000716895_02313, GCA_000716895_02314, GCA_000716895_02315, metZ, GCA_000716895_04501, GCA_000716895_04502 -> Mixed, incl. L-methionine biosynthetic process, and FecCD transport family
GCA_000716895_00340, GCA_000716895_00341, GCA_000716895_00342, GCA_000716895_00446, GCA_000716895_01264, GCA_000716895_01265, GCA_000716895_01266, GCA_000716895_01271, GCA_000716895_01272, cobN, GCA_000716895_02057, GCA_000716895_02316, GCA_000716895_02975, GCA_000716895_03021, GCA_000716895_03038, GCA_000716895_03233, GCA_000716895_03246, cysG, GCA_000716895_03786, GCA_000716895_03787, cobO, GCA_000716895_03789, GCA_000716895_03820, hemL_2, hemB, hemD, hemC, hemA, NCTC630_03961, GCA_000716895_05154 -> Tetrapyrrole biosynthetic process
GCA_000716895_00340, GCA_000716895_00342, GCA_000716895_01264, GCA_000716895_01265, GCA_000716895_01266, GCA_000716895_01271, GCA_000716895_01272, cobN, GCA_000716895_02057, GCA_000716895_02316, GCA_000716895_03021, GCA_000716895_03246, cysG, GCA_000716895_03786, GCA_000716895_03787, cobO, GCA_000716895_03789, GCA_000716895_03820, hemL_2, hemB, hemD, hemC, hemA, NCTC630_03961 -> Tetrapyrrole biosynthetic process
GCA_000716895_00340, GCA_000716895_00342, GCA_000716895_01264, GCA_000716895_01265, GCA_000716895_01266, GCA_000716895_01272, cobN, GCA_000716895_02057, GCA_000716895_02316, GCA_000716895_03021, GCA_000716895_03786, GCA_000716895_03787, cobO, GCA_000716895_03789, GCA_000716895_03820, NCTC630_03961 -> Cobalamin metabolic process
GCA_000716895_00340, GCA_000716895_01264, GCA_000716895_01265, cobN, GCA_000716895_02057, GCA_000716895_03786, GCA_000716895_03787, cobO, GCA_000716895_03789, GCA_000716895_03820 -> Cobalamin metabolic process
GCA_000716895_00340, GCA_000716895_01265, GCA_000716895_02057, cobO, GCA_000716895_03820 -> Cobalamin transport, and Cobinamide phosphate guanylyltransferase activity
GCA_000716895_01271, GCA_000716895_03246, cysG, hemL_2, hemB, hemD, hemC, hemA -> Porphyrin biosynthesis, and Uroporphyrinogen-III synthase HemD
GCA_000716895_01209, GCA_000716895_01210, GCA_000716895_01211, GCA_000716895_01212, NCTC630_01865, GCA_000716895_01214, GCA_000716895_01216, GCA_000716895_01217, GCA_000716895_01218, NCTC630_01860, GCA_000716895_01220, mshC -> Mostly uncharacterized, incl. Acetyltransferase complex, and tRNA synthetases class I (C) catalytic domain
GCA_000716895_01217, GCA_000716895_01218, NCTC630_01860, GCA_000716895_01220, mshC -> Mixed, incl. Acetyltransferase complex, and tRNA synthetases class I (C) catalytic domain
GCA_000716895_00139, GCA_000716895_00253, GCA_000716895_00254, GCA_000716895_00255, GCA_000716895_00678, GCA_000716895_00679, GCA_000716895_00757, GCA_000716895_00758, GCA_000716895_00978, GCA_000716895_01539, GCA_000716895_01664, GCA_000716895_02003, GCA_000716895_02160, GCA_000716895_02386, GCA_000716895_02487, GCA_000716895_02488, NCTC630_02079, GCA_000716895_02564, GCA_000716895_02591, GCA_000716895_02748, GCA_000716895_02749, GCA_000716895_02997, GCA_000716895_03306, GCA_000716895_03531, GCA_000716895_03574, GCA_000716895_03575, GCA_000716895_03828, GCA_000716895_03829, GCA_000716895_03972, GCA_000716895_03978, GCA_000716895_03979, GCA_000716895_04793, GCA_000716895_04945, GCA_000716895_05067, GCA_000716895_05578, GCA_000716895_05646, GCA_000716895_05930, GCA_000716895_05939, GCA_000716895_06130, GCA_000716895_06265 -> Mixed, incl. LysR substrate binding domain, and Transcription cis-regulatory region binding
GCA_000716895_00678, GCA_000716895_00679, GCA_000716895_00757, GCA_000716895_00758, GCA_000716895_00978, GCA_000716895_01664, GCA_000716895_02160, GCA_000716895_02386, GCA_000716895_02487, GCA_000716895_02488, GCA_000716895_02591, GCA_000716895_02748, GCA_000716895_02749, GCA_000716895_02997, GCA_000716895_03306, GCA_000716895_03531, GCA_000716895_03828, GCA_000716895_03829, GCA_000716895_03972, GCA_000716895_03978, GCA_000716895_03979, GCA_000716895_04793, GCA_000716895_04945, GCA_000716895_05067, GCA_000716895_05578, GCA_000716895_05646, GCA_000716895_05930, GCA_000716895_05939, GCA_000716895_06130, GCA_000716895_06265 -> LysR substrate binding domain, and Transcription cis-regulatory region binding
GCA_000716895_00678, GCA_000716895_00679, GCA_000716895_00978, GCA_000716895_01664, GCA_000716895_02160, GCA_000716895_02386, GCA_000716895_02487, GCA_000716895_02488, GCA_000716895_02591, GCA_000716895_02748, GCA_000716895_02749, GCA_000716895_03306, GCA_000716895_03828, GCA_000716895_03829, GCA_000716895_03978, GCA_000716895_03979, GCA_000716895_04793, GCA_000716895_04945, GCA_000716895_05067, GCA_000716895_05578, GCA_000716895_05930, GCA_000716895_05939, GCA_000716895_06130, GCA_000716895_06265 -> Mixed, incl. LysR substrate binding domain, and Excalibur calcium-binding domain
GCA_000716895_00678, GCA_000716895_00679, GCA_000716895_00978, GCA_000716895_02160, GCA_000716895_02487, GCA_000716895_02488, GCA_000716895_02591, GCA_000716895_02748, GCA_000716895_02749, GCA_000716895_03828, GCA_000716895_03829, GCA_000716895_03978, GCA_000716895_03979, GCA_000716895_04793, GCA_000716895_05067, GCA_000716895_05930, GCA_000716895_06130, GCA_000716895_06265 -> LysR substrate binding domain, and Excalibur calcium-binding domain
GCA_000716895_00678, GCA_000716895_00679, GCA_000716895_00978, GCA_000716895_02160, GCA_000716895_02487, GCA_000716895_02488, GCA_000716895_03828, GCA_000716895_03829, GCA_000716895_04793, GCA_000716895_05930, GCA_000716895_06130 -> Bacterial regulatory helix-turn-helix protein, lysR family, and Excalibur calcium-binding domain
GCA_000716895_00678, GCA_000716895_00679, GCA_000716895_02160, GCA_000716895_04793, GCA_000716895_05930, GCA_000716895_06130 -> Bacterial regulatory helix-turn-helix protein, lysR family
GCA_000716895_00978, GCA_000716895_02487, GCA_000716895_02488, GCA_000716895_03828, GCA_000716895_03829 -> Mixed, incl. Excalibur calcium-binding domain, and LysE type translocator
GCA_000716895_02591, GCA_000716895_02748, GCA_000716895_02749, GCA_000716895_03978, GCA_000716895_03979, GCA_000716895_05067, GCA_000716895_06265 -> LysR substrate binding domain, and EamA-like transporter family
GCA_000716895_01664, GCA_000716895_02386, GCA_000716895_03306, GCA_000716895_04945, GCA_000716895_05578, GCA_000716895_05939 -> Mixed, incl. Regulation of lipid metabolic process, and Transcription cis-regulatory region binding
GCA_000716895_00757, GCA_000716895_00758, GCA_000716895_02997, GCA_000716895_03531, GCA_000716895_03972 -> Porin activity, and Transcription cis-regulatory region binding
GCA_000716895_01757, GCA_000716895_01760, GCA_000716895_01761, GCA_000716895_01762, GCA_000716895_01763 -> Cholesterol oxidase, substrate-binding, and Steroid dehydrogenase activity
GCA_000716895_00139, GCA_000716895_01539, NCTC630_02079, GCA_000716895_02564, GCA_000716895_03574, GCA_000716895_03575 -> Mixed, incl. Choline metabolic process, and D-Arginine and D-ornithine metabolism
GCA_000716895_00068, GCA_000716895_00201, NCTC630_03201, bioB, GCA_000716895_00205, GCA_000716895_00243, GCA_000716895_00244, GCA_000716895_00245, GCA_000716895_00813, GCA_000716895_01339, GCA_000716895_01469, GCA_000716895_01470, GCA_000716895_02690, GCA_000716895_03060, GCA_000716895_03436, GCA_000716895_03437, GCA_000716895_05331, GCA_000716895_05332, GCA_000716895_05333 -> Mixed, incl. Biotin metabolic process, and Negative regulation of RNA biosynthetic process
GCA_000716895_00068, GCA_000716895_00201, NCTC630_03201, bioB, GCA_000716895_00205, GCA_000716895_00243, GCA_000716895_00244, GCA_000716895_00245, GCA_000716895_01469, GCA_000716895_01470, GCA_000716895_03436, GCA_000716895_03437 -> Mixed, incl. Biotin metabolic process, and FAD binding domain
GCA_000716895_00068, GCA_000716895_00201, GCA_000716895_00243, GCA_000716895_00244, GCA_000716895_00245 -> Biotin metabolic process, and Regulation of signaling
GCA_000716895_00813, GCA_000716895_03060, GCA_000716895_05331, GCA_000716895_05332, GCA_000716895_05333 -> Mixed, incl. ThiF family, and Cyclic-guanylate-specific phosphodiesterase activity
GCA_000716895_00916, GCA_000716895_02015, GCA_000716895_02016, sdhB1, sdhA1, NCTC630_05114, GCA_000716895_02242, GCA_000716895_02813, GCA_000716895_03252, GCA_000716895_03253, NCTC630_04991, aceA, NCTC630_05475, GCA_000716895_06383 -> Mixed, incl. Oxo-acid-lyase activity, and Diol metabolic process
sdhB1, sdhA1, NCTC630_05114, GCA_000716895_02242, GCA_000716895_02813, GCA_000716895_03252, GCA_000716895_03253 -> Mixed, incl. Diol metabolic process, and Regulation of secretion
GCA_000716895_00916, GCA_000716895_02015, GCA_000716895_02016, NCTC630_04991, aceA, NCTC630_05475, GCA_000716895_06383 -> Mixed, incl. Oxo-acid-lyase activity, and Domain of unknown function (DUF1330)
GCA_000716895_02070, GCA_000716895_02071, GCA_000716895_02073, glnA2, GCA_000716895_02075, sinR_2, gltB_1, GCA_000716895_02395, GCA_000716895_02396, GCA_000716895_02397, GCA_000716895_02398, GCA_000716895_02399, GCA_000716895_02400, GCA_000716895_02401, GCA_000716895_02402, GCA_000716895_02403 -> Mixed, incl. Protein of unknown function (DUF3445), and Glutamine biosynthetic process
sinR_2, gltB_1, GCA_000716895_02395, GCA_000716895_02396, GCA_000716895_02397, GCA_000716895_02398, GCA_000716895_02399, GCA_000716895_02400, GCA_000716895_02401, GCA_000716895_02402, GCA_000716895_02403 -> Mixed, incl. Protein of unknown function (DUF3445), and Glutamate synthase activity
GCA_000716895_02398, GCA_000716895_02399, GCA_000716895_02400, GCA_000716895_02401, GCA_000716895_02403 -> Protein of unknown function (DUF3445), and Bacterial microcompartment
GCA_000716895_00093, GCA_000716895_00218, GCA_000716895_00344, glnA1, GCA_000716895_00839, GCA_000716895_00882, gcvP, GCA_000716895_01530, GCA_000716895_01857, GCA_000716895_01859, GCA_000716895_01935, GCA_000716895_01992, GCA_000716895_02076, GCA_000716895_02092, GCA_000716895_02106, GCA_000716895_02388, GCA_000716895_02430, GCA_000716895_02433, GCA_000716895_02493, aspC, GCA_000716895_03058, GCA_000716895_03059, GCA_000716895_03061, GCA_000716895_03062, GCA_000716895_03063, GCA_000716895_03064, GCA_000716895_03065, GCA_000716895_03434, GCA_000716895_03582, NCTC630_00762, GCA_000716895_04045, gltB1, GCA_000716895_04207, GCA_000716895_04208, GCA_000716895_04217, GCA_000716895_04375, GCA_000716895_04835, GCA_000716895_04902, GCA_000716895_04924, GCA_000716895_04961, GCA_000716895_05155, GCA_000716895_05157, GCA_000716895_05158, GCA_000716895_05161, GCA_000716895_05162, GCA_000716895_05289, GCA_000716895_05446, GCA_000716895_05497, GCA_000716895_05536, GCA_000716895_06072, GCA_000716895_06106, GCA_000716895_06109, GCA_000716895_06123, GCA_000716895_06127, GCA_000716895_06128, GCA_000716895_06129, GCA_000716895_06134 -> Mixed, incl. Alanine, aspartate and glutamate metabolism, and Arginine and proline metabolism
sinR_2, gltB_1, GCA_000716895_02395, GCA_000716895_02396, GCA_000716895_02397 -> Glutamate synthase activity, and L-glutamine aminotransferase activity
GCA_000716895_00093, GCA_000716895_00218, glnA1, GCA_000716895_00839, GCA_000716895_00882, GCA_000716895_01857, GCA_000716895_01859, GCA_000716895_01992, GCA_000716895_02076, GCA_000716895_02092, GCA_000716895_02106, GCA_000716895_02433, GCA_000716895_02493, GCA_000716895_03058, GCA_000716895_03059, GCA_000716895_03061, GCA_000716895_03062, GCA_000716895_03063, GCA_000716895_03064, GCA_000716895_03065, GCA_000716895_03434, GCA_000716895_03582, NCTC630_00762, GCA_000716895_04045, gltB1, GCA_000716895_04207, GCA_000716895_04208, GCA_000716895_04375, GCA_000716895_04835, GCA_000716895_05155, GCA_000716895_05157, GCA_000716895_05158, GCA_000716895_05289, GCA_000716895_05446, GCA_000716895_05497, GCA_000716895_06072 -> Mixed, incl. Alanine, aspartate and glutamate metabolism, and Arginine and proline metabolism
GCA_000716895_02070, GCA_000716895_02071, GCA_000716895_02073, glnA2, GCA_000716895_02075 -> Mixed, incl. GlnD PII-uridylyltransferase, and TAP-like protein
GCA_000716895_00218, GCA_000716895_00839, GCA_000716895_00882, GCA_000716895_01992, GCA_000716895_02076, GCA_000716895_02092, GCA_000716895_02433, GCA_000716895_02493, GCA_000716895_03058, GCA_000716895_03059, GCA_000716895_03061, GCA_000716895_03062, GCA_000716895_03063, GCA_000716895_03064, GCA_000716895_03065, GCA_000716895_03434, NCTC630_00762, GCA_000716895_04045, GCA_000716895_04208, GCA_000716895_05155, GCA_000716895_05157, GCA_000716895_05158, GCA_000716895_05497 -> Mixed, incl. Arginine and proline metabolism, and Amino acid permease
